# RNA processing > organelle machinery > ribonuclease activities > exoribonuclease (ERIL)

Organism: Aquilegia oxysepala
Source: MapMan bin assignment (PLAZA 5.0)

Genes assigned to this bin (2):
- Aqoxy4G00591
- Aqoxy4G00685

Identifier: 16.11.1.6
Parent bin: RNA processing > organelle machinery > ribonuclease activities
